Organism: Paenacidovorax monticola KACC 19171, genome GCF_014489595.1 (Betaproteobacteria); 9 of 11 orthologous groups of one pathway present.

- PrsA, Phosphoribosylpyrophosphate synthetase (COG0462; EC 2.7.6.1): H9L24_RS20320 (WP_187736150.1, 319 aa)
- HisG, ATP phosphoribosyltransferase (COG0040; EC 2.4.2.17): H9L24_RS19755 (WP_187738409.1, 213 aa)
- HisI2, Phosphoribosyl-ATP pyrophosphohydrolase (COG0140; EC 3.6.1.31): H9L24_RS19820 (WP_187736071.1, 125 aa)
- HisI1, Phosphoribosyl-AMP cyclohydrolase (COG0139; EC 3.5.4.19): H9L24_RS06715 (WP_246483639.1, 71 aa), H9L24_RS19815 (WP_187736070.1, 129 aa)
- HisA, Phosphoribosylformimino-5-aminoimidazole carboxamide ribonucleotide (ProFAR) isomerase (COG0106; EC 5.3.1.16): H9L24_RS19800 (WP_187736068.1, 246 aa)
- HisF, Imidazole glycerol-phosphate, synthase subunit (COG0107; EC 4.3.2.10): H9L24_RS19805 (WP_187736069.1, 259 aa)
- HisH, Imidazole glycerol-phosphate synthase, glutamine amidotransferase subunit (COG0118; EC 4.3.2.10): H9L24_RS19795 (WP_187736067.1, 222 aa)
- HisB2, Imidazole glycerol-phosphate dehydratase (COG0131; EC 4.2.1.19): H9L24_RS19790 (WP_187736066.1, 211 aa)
- HisB1/GmhB, Histidinol phosphatase, HAD superfamily (COG0241; EC 3.1.3.15): H9L24_RS18190 (WP_187735827.1, 188 aa)
Not found in this genome: HIS2 (COG1387), HisD (COG0141)

Pathway or system: Histidine biosynthesis.
